# Arginine and proline metabolism - Bartonella bacilliformis
KEGG pathway bbk00330
Organism: Bartonella bacilliformis (Prokaryotes > Bacteria > Alphaproteobacteria > Bartonella)
The steps and any description are KEGG's general ones. This genome's genes are matched to them by orthology.
Class: Metabolism > Amino acid metabolism

## Proline biosynthesis, glutamate => proline (module M00015, complete in this genome)
(1) L-Glutamate => L-Glutamyl 5-phosphate. ATP + L-Glutamate <=> ADP + L-Glutamyl 5-phosphate (R00239, EC 2.7.2.11). Catalysed by glutamate 5-kinase: proB (BARBAKC583_0318).
(2) L-Glutamyl 5-phosphate => L-Glutamate 5-semialdehyde. L-Glutamate 5-semialdehyde + Orthophosphate + NADP+ <=> L-Glutamyl 5-phosphate + NADPH + H+ (R03313, EC 1.2.1.41). Catalysed by glutamate-5-semialdehyde dehydrogenase: proA (BARBAKC583_0319).
(3) L-Glutamate 5-semialdehyde <=> (S)-1-Pyrroline-5-carboxylate. L-Glutamate 5-semialdehyde <=> (S)-1-Pyrroline-5-carboxylate + H2O (R03314). Non-enzymatic.
(4) (S)-1-Pyrroline-5-carboxylate <=> L-Proline. L-Proline + NADP+ <=> (S)-1-Pyrroline-5-carboxylate + NADPH + H+ (R01251, EC 1.5.1.2). Catalysed by pyrroline-5-carboxylate reductase: BARBAKC583_1041.

## Further reactions
  N4-Acetylaminobutanal => 4-Acetamidobutanoate. N4-Acetylaminobutanal + NAD+ + H2O <=> 4-Acetamidobutanoate + NADH + H+ (R05050, EC 1.2.1.3). Catalysed by aldehyde dehydrogenase (NAD+): BARBAKC583_0289.
  gamma-L-Glutamylputrescine => gamma-Glutamyl-gamma-aminobutyraldehyde. gamma-L-Glutamylputrescine + H2O + Oxygen <=> gamma-Glutamyl-gamma-aminobutyraldehyde + Ammonia + Hydrogen peroxide (R07415, EC 1.4.3.-). Catalysed by gamma-glutamylputrescine oxidase: BARBAKC583_0296.
  (S)-1-Pyrroline-5-carboxylate <=> L-Proline. L-Proline + NAD+ <=> (S)-1-Pyrroline-5-carboxylate + NADH + H+ (R01248, EC 1.5.1.2). Catalysed by pyrroline-5-carboxylate reductase: BARBAKC583_1041.
  L-Ornithine => Putrescine. L-Ornithine <=> Putrescine + CO2 (R00670, EC 4.1.1.17). Catalysed by ornithine decarboxylase: BARBAKC583_1090.
  4-Aminobutyraldehyde => 4-Aminobutanoate. 4-Aminobutyraldehyde + NADP+ + H2O <=> 4-Aminobutanoate + NADPH + H+ (R01986, EC 1.2.1.3). Catalysed by aldehyde dehydrogenase (NAD+): BARBAKC583_0289.
  4-Aminobutyraldehyde => 4-Aminobutanoate. 4-Aminobutyraldehyde + NAD+ + H2O <=> 4-Aminobutanoate + NADH + H+ (R02549, EC 1.2.1.3). Catalysed by aldehyde dehydrogenase (NAD+): BARBAKC583_0289.
  Carboxyspermidine => Spermidine. Carboxyspermidine <=> Spermidine + CO2 (R09081, EC 4.1.1.96). Catalysed by carboxynorspermidine decarboxylase: nspC (BARBAKC583_0029).
  Creatinine <=> Creatine. Creatinine + H2O <=> Creatine (R01884, EC 3.5.2.10). Catalysed by creatinine amidohydrolase: BARBAKC583_1108.
  L-1-Pyrroline-3-hydroxy-5-carboxylate => Hydroxyproline. Hydroxyproline + NAD+ <=> L-1-Pyrroline-3-hydroxy-5-carboxylate + NADH + H+ (R03291, EC 1.5.1.2). Catalysed by pyrroline-5-carboxylate reductase: BARBAKC583_1041.
  L-1-Pyrroline-3-hydroxy-5-carboxylate => Hydroxyproline. Hydroxyproline + NADP+ <=> L-1-Pyrroline-3-hydroxy-5-carboxylate + NADPH + H+ (R03293, EC 1.5.1.2). Catalysed by pyrroline-5-carboxylate reductase: BARBAKC583_1041.
  L-erythro-4-Hydroxyglutamate => (4R)-4-Hydroxy-2-oxoglutarate. L-erythro-4-Hydroxyglutamate + 2-Oxoglutarate <=> (4R)-4-Hydroxy-2-oxoglutarate + L-Glutamate (R05052, EC 2.6.1.1). Catalysed by aspartate aminotransferase: aatA (BARBAKC583_0979).
  Carboxynorspermidine => Norspermidine. Carboxynorspermidine <=> Norspermidine + CO2 (R09082, EC 4.1.1.96). Catalysed by carboxynorspermidine decarboxylase: nspC.

## Modules complete in this genome
  Proline biosynthesis, glutamate => proline (M00015)
